Carbohydrate-active enzymes of one genome, by CAZy family (locus or protein name [GenBank protein]).
Glycoside Hydrolases (GH) in 138 proteins; GlycosylTransferases (GT) in 73 proteins; Polysaccharide Lyases (PL) in 9 proteins; Carbohydrate Esterases (CE) in 17 proteins; Auxiliary Activitys (AA) in 6 proteins; Carbohydrate-Binding Modules (CBM) in 66 proteins

GH1
  TR631_03630 [WQC10936.1]
  TR631_14925 [WQC13032.1]
  TR631_06070 [WQC11392.1]
  TR631_13700 [WQC12816.1]
  TR631_35910 [WQC16937.1]
GH2
  TR631_03850 [WQC10976.1]
  TR631_32525 [WQC16291.1]
  TR631_30490 [WQC15918.1]
  TR631_36575 [WQC17059.1]
GH3
  TR631_06645 [WQC11501.1]
  TR631_05765 [WQC11333.1]
  TR631_13160 [WQC12714.1]
  TR631_14700 [WQC12991.1]
  TR631_28650 [WQC15572.1]
  TR631_25450 [WQC14977.1]
  TR631_35935 [WQC16941.1]
  TR631_27320 [WQC15326.1]
GH4
  TR631_14315 [WQC12925.1]
  TR631_31345 [WQC16074.1]
GH5
  TR631_03400 [WQC10895.1]
  TR631_32580 [WQC16302.1]
GH5+CBM2
  TR631_34835 [WQC16733.1]
GH6
  TR631_15175 [WQC13076.1]
  TR631_07955 [WQC17456.1]
GH10+CBM13
  TR631_28175 [WQC15483.1]
GH10+CBM2
  TR631_34165 [WQC16608.1]
GH11+CBM2
  TR631_12160 [WQC12520.1]
GH12
  TR631_27350 [WQC15332.1]
GH12+CBM2
  TR631_06695 [WQC11510.1]
GH13
  TR631_20015 [WQC13958.1]
  TR631_11895 [WQC12468.1]
  TR631_10475 [WQC12205.1]
  TR631_04695 [WQC11132.1]
  TR631_11885 [WQC12466.1]
  TR631_04700 (TreS) [WQC11133.1]
  TR631_32150 [WQC16220.1]
  TR631_26245 (TreS) [WQC15129.1]
  TR631_28925 (TreY) [WQC15624.1]
  TR631_26250 [WQC15130.1]
GH13+CBM41+CBM41+CBM48+GH13
  TR631_11880 (PulA) [WQC12465.1]
GH15
  TR631_09870 [WQC12091.1]
  TR631_09570 [WQC17472.1]
GH16+CBM13
  TR631_33165 [WQC16417.1]
GH16+CBM6
  TR631_31330 [WQC16073.1]
GH18
  TR631_07855 (fragment) [WQC11728.1]
  TR631_13550 [WQC12787.1]
  TR631_22420 [WQC14410.1]
GH18+CBM5
  TR631_07930 [WQC11741.1]
GH20
  TR631_15670 [WQC13165.1]
  TR631_14860 [WQC13022.1]
  TR631_23840 [WQC17612.1]
GH23
  TR631_18270 [WQC13651.1]
GH25
  TR631_25635 [WQC15011.1]
  TR631_26340 [WQC15148.1]
  TR631_34635 [WQC16694.1]
GH26
  TR631_22575 [WQC14440.1]
GH30+CBM13
  TR631_04290 [WQC11056.1]
GH31
  TR631_06050 (YicI) [WQC11388.1]
  TR631_07625 [WQC11686.1]
  TR631_27355 [WQC15333.1]
GH32
  TR631_36870 [WQC17110.1]
GH32+CBM38
  TR631_36845 [WQC17105.1]
GH33
  TR631_30955 [WQC16004.1]
GH35
  TR631_13250 [WQC12732.1]
  TR631_02740 [WQC10774.1]
  TR631_35300 [WQC16823.1]
GH38
  TR631_32590 [WQC16304.1]
GH42
  TR631_05700 [WQC11320.1]
  TR631_04285 [WQC11055.1]
  TR631_27340 [WQC15330.1]
GH43
  TR631_13260 [WQC12734.1]
  TR631_13240 [WQC12730.1]
  TR631_29160 [WQC15670.1]
GH43+CBM91
  TR631_02815 [WQC10786.1]
  TR631_10170 [WQC17476.1]
GH43+GH43
  TR631_10135 [WQC12144.1]
GH46
  TR631_10915 [WQC12289.1]
GH51
  TR631_13255 [WQC12733.1]
  TR631_08610 [WQC11864.1]
GH64
  TR631_03625 [WQC10935.1]
  TR631_33560 [WQC16491.1]
GH65
  TR631_33535 [WQC16486.1]
  TR631_34450 [WQC16658.1]
GH74+CBM2
  TR631_30915 [WQC15997.1]
GH75
  TR631_05575 [WQC11296.1]
GH77
  TR631_14290 (MalQ) [WQC12920.1]
GH85
  TR631_32585 [WQC16303.1]
GH92
  TR631_28470 [WQC15538.1]
GH93+CBM13
  TR631_36570 [WQC17058.1]
GH95
  TR631_27345 [WQC15331.1]
GH101+CBM32
  TR631_35290 [WQC16821.1]
GH114
  TR631_11695 [WQC12430.1]
  TR631_34895 [WQC16745.1]
GH127
  TR631_36545 [WQC17054.1]
GH135
  TR631_34900 [WQC16746.1]
GH154
  TR631_34215 [WQC16618.1]
GH171
  TR631_09165 [WQC11963.1]
GH176
  TR631_27900 [WQC15428.1]
GH178
  TR631_12815 [WQC12649.1]
GH184
  TR631_24965 [WQC14886.1]
GHnc
  TR631_10785 [WQC12264.1]
  TR631_05135 [WQC11216.1]
  TR631_12315 [WQC12551.1]
  TR631_16635 [WQC13345.1]
  TR631_12860 [WQC12657.1]
  TR631_04035 [WQC11008.1]
  TR631_14510 [WQC12958.1]
  TR631_09730 [WQC12064.1]
  TR631_00250 [WQC10351.1]
  TR631_22600 (fragment) [WQC14444.1]
  TR631_28445 (fragment) [WQC15533.1]
  TR631_25160 [WQC14922.1]
  TR631_23635 [WQC14633.1]
  TR631_38060 [WQC17324.1]
  TR631_24620 [WQC14818.1]
GHnc+CBM50
  TR631_16380 [WQC13297.1]
  TR631_32500 [WQC16286.1]
GT1
  TR631_02235 [WQC10681.1]
  TR631_32295 [WQC16246.1]
  TR631_28965 (MgT) [WQC15632.1]
GT2
  TR631_16145 [WQC13254.1]
  TR631_15845 [WQC13199.1]
  TR631_14020 [WQC12871.1]
  TR631_18915 [WQC13758.1]
  TR631_15850 [WQC13200.1]
  TR631_07825 [WQC11722.1]
  TR631_15165 [WQC13074.1]
  TR631_05885 [WQC11357.1]
  TR631_14015 [WQC12870.1]
  TR631_15840 [WQC13198.1]
  TR631_09325 [WQC11994.1]
  TR631_19500 [WQC13866.1]
  TR631_22900 [WQC14494.1]
  TR631_29470 [WQC15729.1]
  TR631_24365 [WQC14770.1]
  TR631_29425 [WQC15721.1]
  TR631_22585 [WQC14442.1]
  TR631_24355 [WQC14768.1]
  TR631_36235 [WQC17000.1]
  TR631_23915 [WQC14687.1]
  TR631_29840 [WQC17668.1]
  TR631_23925 [WQC14689.1]
  TR631_29465 [WQC15728.1]
GT2+GT2
  TR631_28555 [WQC15553.1]
GT4
  TR631_07765 [WQC11710.1]
  TR631_08290 [WQC11810.1]
  TR631_14025 [WQC12872.1]
  TR631_14470 [WQC12952.1]
  TR631_09580 [WQC12040.1]
  TR631_07770 [WQC11711.1]
  TR631_11465 [WQC12388.1]
  TR631_12825 [WQC12651.1]
  TR631_17950 (MshA) [WQC13588.1]
  TR631_14495 [WQC12955.1]
  TR631_25145 [WQC14919.1]
  TR631_34925 (PelF) [WQC16751.1]
  TR631_32515 (GlgA) [WQC16289.1]
  TR631_31230 [WQC17680.1]
  TR631_29445 [WQC15725.1]
GT9
  TR631_04535 (fragment) [WQC11101.1]
  TR631_29460 [WQC17663.1]
  TR631_29435 [WQC15723.1]
GT20
  TR631_17575 [WQC13520.1]
GT28
  TR631_11215 (MurG) [WQC12344.1]
  TR631_06375 (fragment) [WQC17443.1]
GT35
  TR631_26255 [WQC15131.1]
GT39
  TR631_16655 [WQC13349.1]
GT51
  TR631_20865 [WQC14120.1]
  TR631_15425 [WQC13121.1]
  TR631_19325 [WQC13835.1]
  TR631_24660 [WQC17623.1]
GT81
  TR631_17570 [WQC13519.1]
  TR631_15905 [WQC13211.1]
GT87
  TR631_12890 [WQC12663.1]
GT119
  TR631_14075 (RodA) [WQC12882.1]
  TR631_11220 (FtsW) [WQC12345.1]
  TR631_19660 [WQC13894.1]
  TR631_25705 [WQC15025.1]
GT121
  TR631_14480 [WQC12954.1]
GTnc
  TR631_05495 [WQC11281.1]
  TR631_09330 [WQC11995.1]
  TR631_21175 [WQC14175.1]
  TR631_09435 [WQC12015.1]
  TR631_16075 [WQC13240.1]
  TR631_31700 [WQC17684.1]
  TR631_24095 [WQC14719.1]
  TR631_29440 [WQC15724.1]
  TR631_22895 [WQC14493.1]
PL1
  TR631_15090 [WQC13062.1]
  TR631_10150 [WQC12147.1]
PL3
  TR631_10130 [WQC12143.1]
  TR631_06295 [WQC11434.1]
PL8
  TR631_26710 [WQC15218.1]
PL11
  TR631_30905 [WQC15995.1]
PL26
  TR631_08350 [WQC11820.1]
PL27
  TR631_30290 (fragment) [WQC15878.1]
CE1
  TR631_35500 [WQC16861.1]
CE4
  TR631_06390 [WQC11452.1]
  TR631_32650 [WQC16316.1]
  TR631_29410 [WQC15718.1]
  TR631_35800 [WQC17718.1]
CE4+CBM2
  TR631_12155 [WQC12519.1]
CE4+GT2
  TR631_15750 [WQC13181.1]
  TR631_22430 [WQC14412.1]
CE7
  TR631_05645 [WQC11309.1]
CE8
  TR631_10145 [WQC12146.1]
CE9
  TR631_17600 (NagA) [WQC13525.1]
CE12
  TR631_10155 [WQC12148.1]
  TR631_29165 [WQC15671.1]
  TR631_28560 [WQC15554.1]
CE14
  TR631_02505 [WQC17405.1]
  TR631_24925 (MshB) [WQC14878.1]
  TR631_24280 (McA) [WQC14753.1]
AA10
  TR631_03590 [WQC10928.1]
  TR631_09375 [WQC12004.1]
  TR631_15145 [WQC13071.1]
  TR631_34335 [WQC16639.1]
AA10+CBM2
  TR631_06700 [WQC11511.1]
AA10+CBM5
  TR631_05265 [WQC11242.1]
CBM2
  TR631_15235 [WQC13087.1]
CBM2+GH18
  TR631_25955 [WQC15072.1]
CBM2+GH48
  TR631_30920 [WQC15998.1]
CBM2+GH5
  TR631_03320 [WQC10881.1]
CBM2+GH6
  TR631_30925 [WQC15999.1]
CBM4+GH9
  TR631_33290 [WQC16440.1]
CBM6
  TR631_31035 [WQC16020.1]
CBM6+CBM13
  TR631_34825 [WQC17710.1]
CBM12
  TR631_19685 [WQC13897.1]
  TR631_32995 [WQC16383.1]
  TR631_22955 [WQC14505.1]
CBM12+GH19
  TR631_05060 [WQC11202.1]
CBM13
  TR631_02910 [WQC10804.1]
  TR631_34830 [WQC16732.1]
  TR631_13745 [WQC17506.1]
CBM13+GH62
  TR631_28180 [WQC15484.1]
CBM16+GH18
  TR631_24495 [WQC14796.1]
  TR631_27275 [WQC15317.1]
CBM32+CBM32+CBM32+GH87
  TR631_32175 [WQC16225.1]
CBM32+CBM32+GH87
  TR631_05745 [WQC11329.1]
CBM32+GH158+CBM32
  TR631_35945 [WQC16943.1]
CBM32+GH55
  TR631_35950 [WQC16944.1]
CBM35
  TR631_17610 [WQC13527.1]
  TR631_35060 [WQC16777.1]
CBM35+PL9
  TR631_24465 [WQC14790.1]
CBM38+CBM38+GH32
  TR631_36840 [WQC17104.1]
CBM48+GH13
  TR631_04710 (GlgB) [WQC11135.1]
  TR631_04680 (GlgX) [WQC11129.1]
  TR631_28930 (GlgX) [WQC15625.1]
  TR631_26295 (GlgX) [WQC15139.1]
  TR631_28900 (TreZ) [WQC15619.1]
  TR631_26235 (GlgB) [WQC15127.1]
CBM50
  TR631_17760 [WQC13554.1]
  TR631_16385 [WQC13298.1]
  TR631_31785 [WQC16156.1]
CBM50+CBM50
  TR631_00325 [WQC10365.1]
  TR631_37985 [WQC17310.1]
CBM61+GH53
  TR631_05695 [WQC11319.1]
CBMnc
  TR631_16250 [WQC13274.1]
  TR631_17715 [WQC13545.1]
  TR631_22120 [WQC14351.1]
  TR631_32905 [WQC16365.1]
  TR631_33305 [WQC16443.1]

The entry described above is Streptomyces rochei D21E05.